A KEGG organism pathway
Organism: Neptunomonas japonica (Prokaryotes > Bacteria > other Gammaproteobacteria > Neptunomonas)
Genes are placed on KEGG's reference pathway by orthology. The organism may not use every step.
Only part of this genome's gene assignments is listed here.

Genes
* dnaK (NEJAP_0456): molecular chaperone DnaK [K04043]
* groEL (NEJAP_2730): chaperonin GroEL [K04077; EC 5.6.1.7]
* htpG (NEJAP_2366): molecular chaperone HtpG [K04079]

This pathway is Integrated stress response (ISR) signaling pathway - Neptunomonas japonica.
KEGG pathway njp04156
Class: Cellular Processes > Cell growth and death
